RNA biosynthesis > RNA polymerase II-dependent transcription > RNA polymerase-II assembly and nuclear import
Schrenkiella parvula, MapMan bin assignment (PLAZA 5.0)

Identifier: 15.3.1
Parent bin: RNA biosynthesis > RNA polymerase II-dependent transcription
Child terms with annotated genes: RNA biosynthesis > RNA polymerase II-dependent transcription > RNA polymerase-II assembly and nuclear import > assembly factor (RPAP3) (1); RNA biosynthesis > RNA polymerase II-dependent transcription > RNA polymerase-II assembly and nuclear import > nuclear import factor (RIMA) (1); RNA biosynthesis > RNA polymerase II-dependent transcription > RNA polymerase-II assembly and nuclear import > nuclear import factor (GPN1/QQT2) (1); RNA biosynthesis > RNA polymerase II-dependent transcription > RNA polymerase-II assembly and nuclear import > nuclear import factor (GPN2/QQT1) (1); RNA biosynthesis > RNA polymerase II-dependent transcription > RNA polymerase-II assembly and nuclear import > nuclear import factor (GPN3) (1)

RNA biosynthesis > RNA polymerase II-dependent transcription > RNA polymerase-II assembly and nuclear import > assembly factor (RPAP3) (1):
Sp2g06370

RNA biosynthesis > RNA polymerase II-dependent transcription > RNA polymerase-II assembly and nuclear import > nuclear import factor (RIMA) (1):
Sp2g21220

RNA biosynthesis > RNA polymerase II-dependent transcription > RNA polymerase-II assembly and nuclear import > nuclear import factor (GPN1/QQT2) (1):
Sp7g19970

RNA biosynthesis > RNA polymerase II-dependent transcription > RNA polymerase-II assembly and nuclear import > nuclear import factor (GPN2/QQT1) (1):
Sp4g13660

RNA biosynthesis > RNA polymerase II-dependent transcription > RNA polymerase-II assembly and nuclear import > nuclear import factor (GPN3) (1):
Sp7g09370
